Organism: Ehrlichia japonica. Proteins placed by automatic annotation (unreviewed entries).

Sub-pathway: D-glyceraldehyde 3-phosphate from glycerone phosphate
Step 1 of 1: triose-phosphate isomerase (EC 5.3.1.1). Genes: tpiA (EHF_0575, X5H274)
  D-glyceraldehyde 3-phosphate = dihydroxyacetone phosphate [RHEA:18585]

Sub-pathway: pyruvate from D-glyceraldehyde 3-phosphate
Step 2 of 5: phosphoglycerate kinase (EC 2.7.2.3). Genes: pgk (EHF_0981, X5GLN1)
  (2R)-3-phosphoglycerate + ATP = (2R)-3-phospho-glyceroyl phosphate + ADP [RHEA:14801]
Step 3 of 5: phosphoglycerate mutase (2,3-diphosphoglycerate-dependent) (EC 5.4.2.11); phosphoglycerate mutase (2,3-diphosphoglycerate-independent) (EC 5.4.2.12). Genes: gpmI (EHF_0451, X5H310)
  (2R)-2-phosphoglycerate = (2R)-3-phosphoglycerate [RHEA:15901]
Step 4 of 5: phosphopyruvate hydratase (EC 4.2.1.11). Genes: eno (EHF_0487, X5H038)
  (2R)-2-phosphoglycerate = phosphoenolpyruvate + H2O [RHEA:10164]

Pathway: glycolysis (carbohydrate degradation) in Ehrlichia japonica.
